L-methionine biosynthesis via salvage pathway in Candidatus Methylopumilus turicensis

Class: Amino-acid biosynthesis. Proteins placed by automatic annotation (unreviewed entries).

Sub-pathway: L-methionine from S-methyl-5-thio-alpha-D-ribose 1-phosphate
Step 1 of 6: S-methyl-5-thioribose-1-phosphate isomerase (EC 5.3.1.23). Genes: mtnA (BN1209_1138, A0A0B7J0N4)
  5-(methylsulfanyl)-alpha-D-ribose 1-phosphate = 5-(methylsulfanyl)-D-ribulose 1-phosphate [RHEA:19989]
  5-deoxy-alpha-D-ribose 1-phosphate = 5-deoxy-D-ribulose 1-phosphate [RHEA:61296]
